Organism: Hordeum vulgare subsp. vulgare
Source: BarleyCyc enzyme list, placed on PMN pathways by enzyme name (computationally predicted pathway/genome database)
The source copy stores no step order; order and directions below are inferred from shared metabolites.

Reactions in order:
1. GDP-β-L-gulose <=> GDP-α-D-mannose (EC 5.1.3)
   enzyme: GDP-mannose 3,5-epimerase, encoded by HORVU.MOREX.r3.1HG0089030
2. GDP-α-D-mannose <=> GDP-β-L-galactose (EC 5.1.3.18)
   no enzyme is linked to this step in the database

Genes (1): HORVU.MOREX.r3.1HG0089030

This is the pathway GDP-L-galactose biosynthesis

Identifier: PWY-5115
Pathway class: GDP-sugar Biosynthesis
Linked pathways: GDP-α-D-mannose -> GDP-mannose biosynthesis; GDP-β-L-galactose -> L-ascorbate biosynthesis I (L-galactose pathway)
Evidence in the reference record: computational

Summary (from the reference record of this pathway):
General Information: GDP-L-galactose is a nucleotide-sugar that is used as biosynthetic precursor of L-galactosyl residues in polysaccharides and oligosaccharides in plants [PMID 15134748, 14991405]. The L-galactosyl residues of cell wall polysaccharides, as well as those of glycoproteins only represent relatively minor components of those compounds, which helps explain the relative scarcity of information available concerning their biosynthesis. Importantly, GDP-L-galactose is also used in L-ascorbate biosynthesis I (L-galactose pathway) in plants. Enzymatic steps: The key enzyme for the conversion of GDP-D-mannose to GDP-L-galactose is the bifunctional GDP-D-mannose 3",5"-epimerase (GME) which catalyzes the reversible, dual epimerization of GDP-D-mannose into both GDP-L-galactose and GDP-L-gulose [PMID 12954627, 16413588].
